Organism: Colocasia esculenta. Proteins placed by automatic annotation (unreviewed entries).

Sub-pathway: GDP-L-fucose from GDP-alpha-D-mannose
Step 2 of 2: GDP-L-fucose synthase (EC 1.1.1.271). Genes: Taro_030099 (A0A843VWX0)
  GDP-beta-L-fucose + NADP(+) = GDP-4-dehydro-alpha-D-rhamnose + NADPH + H(+) [RHEA:18885]

Pathway: GDP-L-fucose biosynthesis via de novo pathway (nucleotide-sugar biosynthesis) in Colocasia esculenta.
